Organism: Cucumis sativus L.
Source: MapMan bin assignment (PLAZA 5.0)

Genes assigned to this bin (1):
- CsaV3_7G024250

MapMan bin: Protein modification > phosphorylation > protein tyrosine phosphatase (PTP) superfamily > classical PTP phosphatase
Identifier: 18.4.24.1
Parent bin: Protein modification > phosphorylation > protein tyrosine phosphatase (PTP) superfamily
